Purine biosynthesis in Natranaerofaba carboxydovora ANCO1

Genome GCF_022539405.1 (Clostridia); 16 of 20 orthologous groups present.

- PurF, Glutamine phosphoribosylpyrophosphate amidotransferase (COG0034; EC 2.4.2.14): ACONDI_RS10690 (WP_241078537.1, 474 aa)
- PurD, Phosphoribosylamine-glycine ligase (COG0151; EC 6.3.4.13): ACONDI_RS10670 (WP_241078533.1, 423 aa)
- PurN, Folate-dependent phosphoribosylglycinamide formyltransferase (COG0299; EC 2.1.2.2): ACONDI_RS10680 (WP_241078535.1, 215 aa)
- PurL1, Phosphoribosylformylglycinamidine (FGAM) synthase, synthetase domain (COG0046; EC 6.3.5.3): ACONDI_RS06670 (WP_241080685.1, 369 aa), ACONDI_RS10695 (WP_241078538.1, 741 aa)
- PurL2, Phosphoribosylformylglycinamidine (FGAM) synthase, glutamine amidotransferase domain (COG0047; EC 6.3.5.3): ACONDI_RS10700 (WP_241078539.1, 237 aa)
- PurS, Phosphoribosylformylglycinamidine (FGAM) synthase, PurS subunit (COG1828; EC 6.3.5.3): ACONDI_RS10705 (WP_241078540.1, 84 aa)
- PurM, Phosphoribosylaminoimidazole (AIR) synthetase (COG0150; EC 6.3.3.1): ACONDI_RS10685 (WP_241078536.1, 360 aa)
- PurK, Phosphoribosylaminoimidazole carboxylase (NCAIR synthetase) (COG0026; EC 6.3.4.18): ACONDI_RS10725 (WP_241078544.1, 389 aa)
- PurE, Phosphoribosylcarboxyaminoimidazole (NCAIR) mutase (COG0041; EC 5.4.99.18): ACONDI_RS10720 (WP_241078543.1, 175 aa)
- PurC, Phosphoribosylaminoimidazole-succinocarboxamide (SAICAR) synthase (COG0152; EC 6.3.2.6): ACONDI_RS03010 (WP_241080009.1, 225 aa), ACONDI_RS10710 (WP_241078541.1, 247 aa)
- PurB, Adenylosuccinate lyase (COG0015; EC 4.3.2.2): ACONDI_RS10715 (WP_241078542.1, 430 aa)
- PurH, Phosphoribosylaminoimidazolecarboxamide formyltransferase (AICAR transformylase) (COG0138; EC 2.1.2.3): ACONDI_RS10675 (WP_241078534.1, 519 aa)
- PurA, Adenylosuccinate synthase (COG0104; EC 6.3.4.4): ACONDI_RS13885 (WP_241079139.1, 427 aa)
- GuaB, IMP dehydrogenase/GMP reductase (COG0516; EC 1.1.1.205): ACONDI_RS14310 (WP_241079211.1, 479 aa)
- GuaA1, GMP synthase, glutamine amidotransferase domain (COG0518; EC 6.3.5.2): ACONDI_RS10735 (WP_241078546.1, 517 aa)
- GuaA2, GMP synthase, PP-ATPase domain/subunit (COG0519; EC 6.3.5.2): ACONDI_RS10735 (WP_241078546.1, 517 aa)
Not found in this genome: PurT (COG0027), PurU (COG0788), PurP (COG1759), PurO (COG3363)
